Organism: Sequoiadendron giganteum
Source: MapMan bin assignment (PLAZA 5.0)

Genes assigned to this bin (1):
- SEGI_21378

MapMan bin: Cellular respiration > oxidative phosphorylation > NADH dehydrogenase complex > non-core modules > beta subcomplex > component NDUFB9
Identifier: 2.4.1.4.2.7
Parent bin: Cellular respiration > oxidative phosphorylation > NADH dehydrogenase complex > non-core modules > beta subcomplex
